# Vesicle trafficking > exocytic trafficking > exocytosis regulation > Exocyst-associated SCD complex

Organism: Phyllostachys edulis
Source: MapMan bin assignment (PLAZA 5.0)

Vesicle trafficking > exocytic trafficking > exocytosis regulation > Exocyst-associated SCD complex > component SCD1 (3):
PH02Gene24676, PH02Gene28275, PH02Gene24675

Vesicle trafficking > exocytic trafficking > exocytosis regulation > Exocyst-associated SCD complex > component SCD2 (6):
- PH02Gene07294
- PH02Gene12073
- PH02Gene17379
- PH02Gene26153
- PH02Gene31228
- PH02Gene33024

Identifier: 22.5.2.1
Parent bin: Vesicle trafficking > exocytic trafficking > exocytosis regulation
Child terms with annotated genes: Vesicle trafficking > exocytic trafficking > exocytosis regulation > Exocyst-associated SCD complex > component SCD1 (3); Vesicle trafficking > exocytic trafficking > exocytosis regulation > Exocyst-associated SCD complex > component SCD2 (6)
